UDP-D-xylose biosynthesis

Organism: Daucus carota
Source: Plant Reactome R-DCA-1119563

Inferred computationally, by protein orthology, from the curated rice pathway; names of forms and residue numbers follow that pathway's proteins.

Part of: Carbohydrate metabolism

Steps:

Step 1. UDP-glucuronate decarboxylase
Equation: UDP-GlcA -> UDP-Xyl + CO2
Takes place in: cytosol
Catalysed by: UDP-glucuronate decarboxylase., UDP-glucuronate decarboxylase activity (EC 4.1.1.35)
Where:
  UDP-GlcA = UDP-alpha-D-glucuronate(3-)
  UDP-Xyl = UDP-alpha-D-xylose(2-)
  UDP-glucuronate decarboxylase. = any of LOC108198639, Homologues of UDP-D-apiose/UDP-D-xylose synthase (LOC_Os01g73790)
  Homologues of UDP-D-apiose/UDP-D-xylose synthase (LOC_Os01g73790) = any of LOC108219376, LOC108223530

Genes (3): LOC108198639, LOC108219376, LOC108223530